Integrated stress response (ISR) signaling pathway - Paraperibacillus esterisolvens
KEGG pathway pest04156
Organism: Paraperibacillus esterisolvens (Prokaryotes > Bacteria > Bacilli > Paraperibacillus)
Genes are placed on KEGG's reference pathway by orthology. The organism may not use every step.
Only part of this genome's gene assignments is listed here.
Class: Cellular Processes > Cell growth and death

Genes
  dnaK (V1501_15065): molecular chaperone DnaK [K04043]
  groL (V1501_01545): chaperonin GroEL [K04077; EC 5.6.1.7]
